Organism: Marinomonas profundimaris. Proteins placed by automatic annotation (unreviewed entries).

Sub-pathway: sulfite from sulfate
Step 1 of 3: sulfate adenylyltransferase (EC 2.7.7.4). Genes: cysN (D104_17360, W1RNI4), cysD (D104_17365, W1RSV8)
  sulfate + ATP + H(+) = adenosine 5'-phosphosulfate + diphosphate [RHEA:18133]

Pathway: hydrogen sulfide biosynthesis (sulfur metabolism) in Marinomonas profundimaris.
